Organism: Lotus japonicus
Source: MapMan bin assignment (PLAZA 5.0)

Preinitiation (21):
Lj1g0000866, Lj1g0011090, Lj1g0018162, Lj2g0000158, Lj2g0007835, Lj2g0020778, Lj3g0001881, Lj3g0005033, Lj3g0016100, Lj3g0016493, Lj3g0019316, Lj4g0004865, Lj4g0014568, Lj4g0014780, Lj4g0022240, Lj4g0025504, Lj5g0003666, Lj5g0007245, Lj5g0022506, Lj6g0007931, Lj6g0011881

Initiation (10):
Lj1g0004431, Lj1g0009253, Lj1g0018468, Lj1g0018800, Lj1g0024127, Lj3g0003769, Lj3g0005798, Lj5g0006877, Lj6g0015129, Lj6g0025019

Elongation (28):
Lj3g0014332, Lj6g0021706, Lj3g0019632, Lj1g0021925, Lj6g0014589, Lj4g0022723, Lj4g0002319, Lj3g0003647, Lj4g0008217, Lj1g0006426, Lj2g0014817, Lj5g0001855, Lj3g0000987, Lj5g0009231, Lj1g0008455, Lj1g0002975, Lj2g0025638, Lj1g0002656, Lj3g0025969, Lj1g0021036, Lj4g0011361, Lj2g0014656, Lj1g0018659, Lj6g0001538, Lj4g0021262,
Lj6g0016995, Lj2g0019271, Lj4g0020860

Maturation (6):
Lj1g0010900, Lj1g0025017, Lj3g0025418, Lj4g0008374, Lj5g0001875, Lj5g0018811

Telomere (22):
Lj1g0000401, Lj3g0017284, Lj1g0000690, Lj2g0017302, Lj5g0008179, Lj4g0021249, Lj3g0023191, Lj3g0026065, Lj5g0008192, Lj6g0024837, Lj6g0018146, Lj1g0017865, Lj5g0016725, Lj6g0018015, Lj6g0015125, Lj3g0019378, Lj3g0013961, Lj3g0019571, Lj1g0024848, Lj6g0007992, Lj1g0024684, Lj2g0002316

Endoreduplication (3):
Lj4g0010878, Lj5g0024683, Lj3g0020649

MapMan bin: Cell cycle organisation > DNA replication
Identifier: 13.2
Parent bin: Cell cycle organisation
Child terms with annotated genes: Cell cycle organisation > DNA replication > preinitiation (21); Cell cycle organisation > DNA replication > initiation (10); Cell cycle organisation > DNA replication > elongation (28); Cell cycle organisation > DNA replication > maturation (6); Cell cycle organisation > DNA replication > telomere replication (22); Cell cycle organisation > DNA replication > endoreduplication (3)
